L-arabinan degradation in Roseateles saccharophilus

Class: Glycan metabolism. Proteins placed by automatic annotation (unreviewed entries).

Other members. Genes: EV671_103732 (A0A4V2VPC5)
